EMBL GEMs Sulfitobacter pseudonitzschiae SMR1: 4 hydroxyphenylacetate catabolism
Organism: Sulfitobacter pseudonitzschiae SMR1
8 reactions and 5 genes.
The model file names no subsystems; reactions are grouped by the subsystem or pathway that their identifiers have in BiGG, VMH, KEGG or MetaCyc, so a group may be only a fragment of its pathway.

1. 4 hydroxyphenylacetate 3 monooxygenase FADH2 (4HOXPACMOF), EC 1.14.14.9
   FADH2 + O2 + 4-Hydroxyphenylacetate -> FAD + H2O + 3-4-Dihydroxyphenylacetate  (cytosol)
   Genes: WP_089422691.1

2. 3 4 dihydroxyphenylacetate 2 3 dioxygenase (DHPDO), EC 1.13.11.15
   O2 + 3-4-Dihydroxyphenylacetate -> H+ + 2-Hydroxy-5-carboxymethylmuconate-Semialdehyde  (cytosol)

3. 4 carboxy 2 hydroxymuconate 6 semialdehyde dehydrogenase (CMCMSAD), EC 1.2.1.60
   H2O + NAD+ + 2-Hydroxy-5-carboxymethylmuconate-Semialdehyde -> 2 H+ + NADH + 5-Carboxymethyl-2-hydroxymuconate  (cytosol)
   Genes: WP_089419213.1

4. 5 carboxymethyl 2 hydroxymuconate delta isomerase (CMHMI), EC 5.3.3.10
   5-Carboxymethyl-2-hydroxymuconate -> 5-Carboxy-2-oxohept-3-enedioate  (cytosol)

5. 5 carboxy 2 oxohept 3 enedioate decarboxylation (OPTCCL)
   H+ + 5-Carboxy-2-oxohept-3-enedioate -> CO2 + 2-Hydroxyhepta-2-4-dienedioate  (cytosol)
   Genes: WP_089422025.1

6. 2hh24dd hydratase (2HH24DDH)
   H2O + 2-Hydroxyhepta-2-4-dienedioate -> 4-Hydroxy-2-ketopimelate  (cytosol)
   Genes: WP_089419209.1

7. 4h2kpi Lyase (4H2KPILY), EC 4.1.2.52
   4-Hydroxy-2-ketopimelate -> Pyruvate + Succinic semialdehyde  (cytosol)
   Genes: WP_089421523.1

8. 4 hydroxyphenylacetate 3 monooxygenase nadh (HPA3MO), EC 1.14.14.9
   H+ + NADH + O2 + 4-Hydroxyphenylacetate -> H2O + NAD+ + 3-4-Dihydroxyphenylacetate  (cytosol)
   Genes: WP_089422691.1

Genes: WP_089419209.1, WP_089421523.1, WP_089422691.1, WP_089419213.1, WP_089422025.1